Regulation of TP53 Expression

Organism: Danio rerio
Source: Reactome R-DRE-6804754

Inferred computationally, by protein orthology, from the curated human pathway; names of forms and residue numbers follow that pathway's proteins.

PMID: 7878469, 17264218, 7859740

Part of: Regulation of TP53 Expression and Degradation

Steps:

(1) TP53 forms homotetramers
Equation: 4 TP53 => TP53 Tetramer
Compartment: nucleoplasm
Where:
  TP53 Tetramer = complex of 4 TP53
PMID: 7891710, 7878469, 7813439, 7859740
Leads on, in another pathway, to: RUNX3 binds TP53 (in RUNX3 regulates CDKN1A transcription); MDM2 binds TP53 (in Regulation of TP53 Degradation); MAPKAPK5 phosphorylates TP53 (in Regulation of TP53 Activity through Phosphorylation); ATM phosphorylates TP53 at S15 (in Regulation of TP53 Activity through Phosphorylation); CDK5 phosphorylates TP53 (in Regulation of TP53 Activity through Phosphorylation); AMPK phosphorylates TP53 (in Regulation of TP53 Activity through Phosphorylation); CDK2 phosphorylates TP53 (in Regulation of TP53 Activity through Phosphorylation); BANP binds TP53 (in Regulation of TP53 Activity through Association with Co-factors); TP53RK phosphorylates TP53 (in Regulation of TP53 Activity through Phosphorylation); ATR phosphorylates TP53 (in Regulation of TP53 Activity through Phosphorylation); TAF1 phosphorylates TP53 (in Regulation of TP53 Activity through Phosphorylation); TP53 binds HIPK1 (in Regulation of TP53 Activity through Phosphorylation); EHMT1:EHMT2 dimethylates TP53 (in Regulation of TP53 Activity through Methylation); AURKA phosphorylates TP53 (in Regulation of TP53 Activity through Phosphorylation); p-PKR dimer phosphorylates TP53 tetramer (in PKR-mediated signaling)

Members (1): tp53